Organism: Quercus lobata
Source: MapMan bin assignment (PLAZA 5.0)

Genes assigned to this bin (1):
- QL08p052900

MapMan bin: Carbohydrate metabolism > starch metabolism > degradation > dephosphorylation > phosphoglucan phosphatase (SEX4)
Identifier: 3.2.3.2.1
Parent bin: Carbohydrate metabolism > starch metabolism > degradation > dephosphorylation
